# RNA processing > messenger ribonucleoparticle (mRNP) export > TREX/THO mRNP trafficking complex

Organism: Solanum tuberosum
Source: MapMan bin assignment (PLAZA 5.0)

RNA processing > messenger ribonucleoparticle (mRNP) export > TREX/THO mRNP trafficking complex > THO subcomplex (4):
LOC102592509 LOC102594687 LOC102597071 LOC102602117

RNA processing > messenger ribonucleoparticle (mRNP) export > TREX/THO mRNP trafficking complex > mRNA export adaptor activities (6):
- LOC102593463 (THO complex subunit 4D)
- LOC102603961 (THO complex subunit 4A-like)
- PGSC0003DMG400005793
- PGSC0003DMG400035146
- PGSC0003DMG401019209
- PGSC0003DMG402015684

RNA processing > messenger ribonucleoparticle (mRNP) export > TREX/THO mRNP trafficking complex > helicase (UAP56) (2):
LOC102587835, LOC102589835

RNA processing > messenger ribonucleoparticle (mRNP) export > TREX/THO mRNP trafficking complex > UAP56-associated mRNA export factor (MOS11) (2):
PGSC0003DMG400017597 LOC102601365

RNA processing > messenger ribonucleoparticle (mRNP) export > TREX/THO mRNP trafficking complex > regulatory mRNA export factor (SDE5) (3):
LOC102578212, LOC102596077, LOC102602388

RNA processing > messenger ribonucleoparticle (mRNP) export > TREX/THO mRNP trafficking complex > regulatory mRNA export factor (ZC11A) (3):
LOC102590225, LOC102603511, LOC102595304

Identifier: 16.10.1
Parent bin: RNA processing > messenger ribonucleoparticle (mRNP) export
Child terms with annotated genes: RNA processing > messenger ribonucleoparticle (mRNP) export > TREX/THO mRNP trafficking complex > THO subcomplex (4); RNA processing > messenger ribonucleoparticle (mRNP) export > TREX/THO mRNP trafficking complex > mRNA export adaptor activities (6); RNA processing > messenger ribonucleoparticle (mRNP) export > TREX/THO mRNP trafficking complex > helicase (UAP56) (2); RNA processing > messenger ribonucleoparticle (mRNP) export > TREX/THO mRNP trafficking complex > UAP56-associated mRNA export factor (MOS11) (2); RNA processing > messenger ribonucleoparticle (mRNP) export > TREX/THO mRNP trafficking complex > regulatory mRNA export factor (SDE5) (3); RNA processing > messenger ribonucleoparticle (mRNP) export > TREX/THO mRNP trafficking complex > regulatory mRNA export factor (ZC11A) (3)
